Organism: Rattus norvegicus

Ligands in cell-cell communication lists:
1. Edil3: listed by ConnectomeDB2025; inferred from the human pair; PMID 19008446
2. F11r (Junctional adhesion molecule A): listed by ConnectomeDB2025; inferred from the human pair; PMID 11812992, 15528364
3. Icam1 (Intercellular adhesion molecule 1): listed by ConnectomeDB2025; inferred from the human pair; PMID 11353828, 15728350
4. Icam2: listed by ConnectomeDB2025; inferred from the human pair; PMID 11353828, 15023143, 15728350
5. Icam4: listed by ConnectomeDB2025; inferred from the human pair; PMID 15355350
6. Icam5 (Intercellular adhesion molecule 5): listed by ConnectomeDB2025; inferred from the human pair; PMID 10741396, 8995416
7. Isg15: listed by ConnectomeDB2025; inferred from the human pair; PMID 29100055

Receptor: Itgal